Organism: Solanum tuberosum
Source: MapMan bin assignment (Mercator4 v7, UniTato)

Genes assigned to this bin (3):
- Soltu.DM.02G012090
- Soltu.DM.09G019630
- Soltu.DM.09G019640

MapMan bin: RNA processing > mRNA modification > Cleavage Stimulatory Factor (CstF) complex > component *(CstF64/Rna15)
Identifier: 15.4.4.2
Parent bin: RNA processing > mRNA modification > Cleavage Stimulatory Factor (CstF) complex
